RNA processing > pre-mRNA splicing > spliceosome assembly and disassembly > RNA helicase activities > RNA helicase (Sub2)
Micromonas commoda, MapMan bin assignment (PLAZA 5.0)

Identifier: 16.2.7.1.1
Parent bin: RNA processing > pre-mRNA splicing > spliceosome assembly and disassembly > RNA helicase activities

Genes assigned to this bin (1):
- MCO12G351
